FMN biosynthesis in Flavobacterium branchiophilum FL-15

Class: Cofactor biosynthesis. Proteins placed by automatic annotation (unreviewed entries).

Sub-pathway: FMN from riboflavin (ATP route)
Step 1 of 1: riboflavin kinase (EC 2.7.1.26); FAD synthase (EC 2.7.7.2). Genes: ribF (FBFL15_2758, G2Z522)
  riboflavin + ATP = FMN + ADP + H(+) [RHEA:14357]
  FMN + ATP + H(+) = FAD + diphosphate [RHEA:17237]
